A KEGG organism pathway
Organism: Pseudomonas corrugata (Prokaryotes > Bacteria > other Gammaproteobacteria > Pseudomonas)
Projected from a reference pathway through KEGG orthologs, so not all of it need apply to this organism.
Only part of this genome's gene assignments is listed here.

[Interactions and regulation (reference wiring, genes placed by orthology)]
Key: -> activation, -| inhibition, => induced expression, =| repressed expression, --- binding, -+- dissociation, ..> indirect effect, -/- lost interaction, ... state change.
AXG94_03630 [acrA] group (AXG94_03630 [acrA], AXG94_04565 [acrA], AXG94_08760 [acrA], AXG94_22330 [acrA]) --- AXG94_03625 [acrB] group (AXG94_03625 [acrB], AXG94_04570 [acrB], AXG94_08765 [acrB], AXG94_22325 [acrB])
the complex of AXG94_03630 [acrA] group + AXG94_03625 [acrB] group --- AXG94_02855 [tolC]/AXG94_17760 [tolC]
AXG94_21240 [lpxA] -> KDO2-lipid A

[Genes]
AXG94_21240: acyl-[acyl-carrier-protein]--UDP-N-acetylglucosamine O-acyltransferase [K00677; EC 2.3.1.129]
AXG94_03630: efflux transporter periplasmic adaptor subunit [K03585]
AXG94_04565: efflux transporter periplasmic adaptor subunit [K03585]
AXG94_08760: efflux transporter periplasmic adaptor subunit [K03585]
AXG94_22330: efflux transporter periplasmic adaptor subunit [K03585]
AXG94_01720: UDP-4-amino-4-deoxy-L-arabinose-oxoglutarate aminotransferase [K07806; EC 2.6.1.87]
AXG94_01710: UDP-4-amino-4-deoxy-L-arabinose formyltransferase [K10011; EC 2.1.2.13, 1.1.1.305]
AXG94_02855: channel protein TolC [K12340]
AXG94_17760: channel protein TolC [K12340]
AXG94_01695: 4-amino-4-deoxy-L-arabinose-phospho-UDP flippase [K12962]
AXG94_03625: RND transporter [K18138]
AXG94_04570: acriflavine resistance protein B [K18138]
AXG94_08765: acriflavine resistance protein B [K18138]
AXG94_22325: multidrug transporter [K18138]

Name of this pathway: Cationic antimicrobial peptide (CAMP) resistance - Pseudomonas corrugata
KEGG pathway pcg01503
Class: Human Diseases > Drug resistance: antimicrobial

Cationic antimicrobial peptides (CAMPs) play an important role in host defense against microbial infection and are key components of the innate immune response. These are found among all classes of life ranging from prokaryotes to humans. In addition to the natural peptides, thousands of synthetic variants have been produced. CAMPs weaken the integrity of the bacterial inner and outer membranes and subsequently kill bacterial cells. On the other hand, bacteria have developed a number of mechanisms against CAMPs. These resistance mechanisms include decreased affinity to CAMPs by substitution of anionic cell surface constituents with cationic molecules; biosynthesis and crosslinking of cell envelope components; external trapping mechanisms that bind or neutralize the CAMPs by direct secretion of proteins, or the release of CAMPs binding molecules from the host cell surface; membrane efflux pumps; and production of peptidases.
